Chromatin organisation > chromatin structure > DNA bending
Eucalyptus grandis, MapMan bin assignment (PLAZA 5.0)

Identifier: 12.1.3
Parent bin: Chromatin organisation > chromatin structure
Child terms with annotated genes: Chromatin organisation > chromatin structure > DNA bending > architectural protein (HMG-B) (9)

Chromatin organisation > chromatin structure > DNA bending > architectural protein (HMG-B) (9):
Eucgr.F03526, Eucgr.H01676, LOC104419103, LOC104422837, LOC104423367, LOC104440799, LOC104443977, LOC104450324, LOC104456025
